Pathway: Vancomycin resistance - Dehalogenimonas etheniformans
KEGG pathway deth01502
Organism: Dehalogenimonas etheniformans (Prokaryotes > Bacteria > Chloroflexota > Dehalogenimonas)
Projected from a reference pathway through KEGG orthologs, so not all of it need apply to this organism.
Only part of this genome's gene assignments is listed here.
Class: Human Diseases > Drug resistance: antimicrobial

Vancomycin (VCM) is a glycopeptide antibiotic agent that inhibits the synthesis of peptidolgycan in the production of bacterial cell walls. It is active in most Gram-positive bacteria and acts by binding to the D-Ala-D-Ala C-terminus of pentapeptide, thus blocking the addition of subunits to the peptidoglycan backbone. The resistance to VCM was first described among enterococci in the late 1980s in Europe. Subsequently, vancomycin-resistant enteococci (VRE) have been observed in many countries. The genes encoding resistance are carried on plasmids that can tranfer themselves from cell to cell and on tranponsons that can jump from plamids to the chromosome. Up to now, at least six resistance operon types are characterized, namely VanA, VanB, VanC, VanD, VanE and VanG. The VanA and VanB operons are detected on plasmids or in the chromosome, whereas the rest are found in the chromosome. In addition, Streptomyces, which is non-pathogenic, non-glycopeptide-producing actinomycete, also shows high-level resistance to VCM. In Streptomyces, novel genes (vanK and vanJ) are characterized with no counterparts found in the resistance clusters of pathogenic bacteria. The expression of vancomycin resistance pathway is induced by the VanS-VanR two component system, and D-Ala-D-Lac or D-Ala-D-Ser dipsipeptides are formed in place of D-Ala-D-Ala dipeptide. Thus, VCM cannot bind to pentadepsipeptide[D-Lac] or pentadepsipeptide[D-Ser]. The D-Ala-D-Lac variation shows high levels of resistance to VCM, especially in VanA type, wheras the D-Ala-D-Ser variation shows low levels of resistance. The modified pepidoglycan can interact with cross-linking enzymes (PBPs), thus cell wall is successfully formed.

Genes
* HX448_00315: D-alanine--D-alanine ligase [K01921; EC 6.3.2.4]
* HX448_06955: ATP-grasp domain-containing protein [K01921; EC 6.3.2.4]
* HX448_06960: ATP-grasp domain-containing protein [K01921; EC 6.3.2.4]
